A KEGG organism pathway
Organism: Shigella dysenteriae 1617 (serotype 1) (Prokaryotes > Bacteria > Enterobacteria > Shigella)
Genes are placed on KEGG's reference pathway by orthology. The organism may not use every step.

[Reactions]
- Palmitoyl-CoA => Hexadecanoic acid. Palmitoyl-CoA + H2O <=> CoA + Hexadecanoic acid (R01274, EC 3.1.2.2, 3.1.2.20, 3.1.2.-). Catalysed by acyl-CoA thioesterase I: Asd1617_00528; acyl-CoA thioesterase II: Asd1617_00507; acyl-CoA thioesterase: Asd1617_01733.

Name of this pathway: Biosynthesis of unsaturated fatty acids - Shigella dysenteriae 1617 (serotype 1)
KEGG pathway sdz01040
Class: Metabolism > Lipid metabolism
